CTP biosynthesis via de novo pathway in Clostridium tarantellae

Class: Pyrimidine metabolism. Proteins placed by automatic annotation (unreviewed entries).

Sub-pathway: UDP from UMP (UMPK route)
Step 1 of 1: UMP kinase (EC 2.7.4.22). Genes: pyrH (GBZ86_01300, A0A6I1MI70)
  UMP + ATP = UDP + ADP [RHEA:24400]

Sub-pathway: CTP from UDP
Step 2 of 2: CTP synthase (glutamine hydrolyzing) (EC 6.3.4.2). Genes: pyrG (GBZ86_04490, A0A6I1MHK1)
  UTP + L-glutamine + ATP + H2O = CTP + L-glutamate + ADP + phosphate + 2 H(+) [RHEA:26426]
  L-glutamine + H2O = L-glutamate + NH4(+) [RHEA:15889]
  UTP + NH4(+) + ATP = CTP + ADP + phosphate + 2 H(+) [RHEA:16597]
